Biotin metabolism in Homo sapiens
Subsystem of ecHepG2_batch (ecModels, ecHepG2), a genome-scale metabolic model of Homo sapiens. It holds 9 reactions and 3 genes.

- biocytin [nucleus] + H2O [nucleus] + 0.00072464 prot_P43251 [extracellular] => biotin [nucleus] + lysine [nucleus]. (No1), encoded by BTD.
- biocytin + H2O + 0.00072464 prot_P43251 => biotin + lysine in the extracellular. (No1), encoded by BTD.
- [apocarboxlase] + lysine => apoC-lys + H2O in the cytosol. HMR_7669, no gene assigned.
- apoC-lys [cytosol] + biotinyl-5-AMP [cytosol] + 0.1634 prot_P50747 [extracellular] => AMP [cytosol] + apoC-lys [cytosol]. (No1), encoded by HLCS.
- apoC-lys + H2O => [apocarboxlase] + biocytin in the cytosol. HMR_7671 (EC 3.4.-.-), no gene assigned.
- biocytin [cytosol] + H2O [cytosol] + 0.00072464 prot_P43251 [extracellular] => biotin [cytosol] + lysine [cytosol]. (No1), encoded by BTD.
- ATP [cytosol] + biotin [cytosol] + 6.1728e-10 prot_P50747 [extracellular] => biotinyl-5-AMP [cytosol] + PPi [cytosol]. (No1), encoded by HLCS.
- apoC-lys [cytosol] + ATP [cytosol] + HCO3- [cytosol] + 0.0017921 prot_O00763 [extracellular] => ADP [cytosol] + carboxybiotin-carboxyl-carrier [cytosol] + Pi [cytosol]. (No1), encoded by ACACB.
- acetyl-CoA [cytosol] + carboxybiotin-carboxyl-carrier [cytosol] + H+ [cytosol] + 2.354e-05 prot_O00763 [extracellular] => apoC-lys [cytosol] + malonyl-CoA [cytosol]. (No1), encoded by ACACB.

Genes: BTD, HLCS, ACACB